Organism: Camellia sinensis. Proteins placed by automatic annotation (unreviewed entries).

Member: alpha-1,3-mannosyl-glycoprotein 2-beta-N-acetylglucosaminyltransferase (EC 2.4.1.101). Genes: HYC85_023807 (A0A7J7GJJ0), HYC85_017303 (A0A7J7H3F4)
  N(4)-(alpha-D-Man-(1->3)-[alpha-D-Man-(1->3)-[alpha-D-Man-(1->6)]-alpha-D-Man-(1->6)]-beta-D-Man-(1->4)-beta-D-GlcNAc-(1->4)-beta-D-GlcNAc)-L-asparaginyl-[protein] (N-glucan mannose isomer 5A1,2) + UDP-N-acetyl-alpha-D-glucosamine = N(4)-{beta-D-GlcNAc-(1->2)-alpha-D-Man-(1->3)-[alpha-D-Man-(1->3)-[alpha-D-Man-(1->6)]-alpha-D-Man-(1->6)]-beta-D-Man-(1->4)-beta-D-GlcNAc-(1->4)-beta-D-GlcNAc}-L-asparaginyl-[protein] + UDP + H(+) [RHEA:11456]
Member: 3-methyl-2-oxobutanoate hydroxymethyltransferase (EC 2.1.2.11). Genes: HYC85_028776 (A0A7J7FW71), HYC85_007092 (A0A7J7HQF7), HYC85_004374 (A0A7J7HX02), HYC85_004293 (A0A7J7HYT8)
  (6R)-5,10-methylene-5,6,7,8-tetrahydrofolate + 3-methyl-2-oxobutanoate + H2O = 2-dehydropantoate + (6S)-5,6,7,8-tetrahydrofolate [RHEA:11824]
Member: alpha-1,6-mannosyl-glycoprotein 2-beta-N-acetylglucosaminyltransferase (EC 2.4.1.143). Genes: HYC85_014479 (A0A7J7H6B1)
  an N(4)-{beta-D-GlcNAc-(1->2)-alpha-D-Man-(1->3)-[alpha-D-Man-(1->6)]-beta-D-Man-(1->4)-beta-D-GlcNAc-(1->4)-beta-D-GlcNAc}-L-asparaginyl-[protein] + UDP-N-acetyl-alpha-D-glucosamine = N(4)-{beta-D-GlcNAc-(1->2)-alpha-D-Man-(1->3)-[beta-D-GlcNAc-(1->2)-alpha-D-Man-(1->6)]-beta-D-Man-(1->4)-beta-D-GlcNAc-(1->4)-beta-D-GlcNAc}-L-asparaginyl-[protein] + UDP + H(+) [RHEA:12941]
Member: UDP-N-acetylglucosamine--dolichyl-phosphate N-acetylglucosaminephosphotransferase (EC 2.7.8.15). Genes: HYC85_022325 (A0A7J7GP35)
  a di-trans,poly-cis-dolichyl phosphate + UDP-N-acetyl-alpha-D-glucosamine = an N-acetyl-alpha-D-glucosaminyl-diphospho-di-trans,poly-cis-dolichol + UMP [RHEA:13289]
Member: dolichyl-phosphate beta-D-mannosyltransferase (EC 2.4.1.83). Genes: HYC85_020826 (A0A7J7GUR3), HYC85_008736 (A0A7J7HSP5)
  a di-trans,poly-cis-dolichyl phosphate + GDP-alpha-D-mannose = a di-trans,poly-cis-dolichyl beta-D-mannosyl phosphate + GDP [RHEA:21184]
Member: dolichyl-diphosphooligosaccharide--protein glycotransferase (EC 2.4.99.18). Genes: HYC85_028569 (A0A7J7FXQ5), HYC85_026244 (A0A7J7G4A0), HYC85_005100 (A0A7J7HZG3)
  a di-trans,poly-cis-dolichyl diphosphooligosaccharide + L-asparaginyl-[protein] = N(4)-(oligosaccharide-(1->4)-N-acetyl-beta-D-glucosaminyl-(1->4)-N-acetyl-beta-D-glucosaminyl)-L-asparaginyl-[protein] + a di-trans,poly-cis-dolichyl diphosphate + H(+) [RHEA:22980]
Member: GDP-Man:Man1GlcNAc2-PP-dolichol alpha-1,3-mannosyltransferase (EC 2.4.1.132); GDP-Man:Man2GlcNAc2-PP-dolichol alpha-1,6-mannosyltransferase (EC 2.4.1.257). Genes: A0A5P9VJL6
  a beta-D-Man-(1->4)-beta-D-GlcNAc-(1->4)-alpha-D-GlcNAc-diphospho-di-trans,poly-cis-dolichol + GDP-alpha-D-mannose = an alpha-D-Man-(1->3)-beta-D-Man-(1->4)-beta-D-GlcNAc-(1->4)-alpha-D-GlcNAc-diphospho-di-trans,poly-cis-dolichol + GDP + H(+) [RHEA:29515]
  an alpha-D-Man-(1->3)-beta-D-Man-(1->4)-beta-D-GlcNAc-(1->4)-alpha-D-GlcNAc-diphospho-di-trans,poly-cis-dolichol + GDP-alpha-D-mannose = an alpha-D-Man-(1->3)-[alpha-D-Man-(1->6)]-beta-D-Man-(1->4)-beta-D-GlcNAc-(1->4)-alpha-D-GlcNAc-diphospho-di-trans,poly-cis-dolichol + GDP + H(+) [RHEA:29519]
Member: GDP-Man:Man2GlcNAc2-PP-dolichol alpha-1,6-mannosyltransferase (EC 2.4.1.257); GDP-Man:Man1GlcNAc2-PP-dolichol alpha-1,3-mannosyltransferase (EC 2.4.1.132). Genes: HYC85_014579 (A0A7J7H6K8)
  an alpha-D-Man-(1->3)-beta-D-Man-(1->4)-beta-D-GlcNAc-(1->4)-alpha-D-GlcNAc-diphospho-di-trans,poly-cis-dolichol + GDP-alpha-D-mannose = an alpha-D-Man-(1->3)-[alpha-D-Man-(1->6)]-beta-D-Man-(1->4)-beta-D-GlcNAc-(1->4)-alpha-D-GlcNAc-diphospho-di-trans,poly-cis-dolichol + GDP + H(+) [RHEA:29519]
  a beta-D-Man-(1->4)-beta-D-GlcNAc-(1->4)-alpha-D-GlcNAc-diphospho-di-trans,poly-cis-dolichol + GDP-alpha-D-mannose = an alpha-D-Man-(1->3)-beta-D-Man-(1->4)-beta-D-GlcNAc-(1->4)-alpha-D-GlcNAc-diphospho-di-trans,poly-cis-dolichol + GDP + H(+) [RHEA:29515]
Member: GDP-Man:Man3GlcNAc2-PP-dolichol alpha-1,2-mannosyltransferase (EC 2.4.1.131). Genes: HYC85_000891 (A0A7J7I3S4)
  an alpha-D-Man-(1->3)-[alpha-D-Man-(1->6)]-beta-D-Man-(1->4)-beta-D-GlcNAc-(1->4)-alpha-D-GlcNAc-diphospho-di-trans,poly-cis-dolichol + 2 GDP-alpha-D-mannose = an alpha-D-Man-(1->2)-alpha-D-Man-(1->2)-alpha-D-Man-(1->3)-[alpha-D-Man-(1->6)]-beta-D-Man-(1->4)-beta-D-GlcNAc-(1->4)-alpha-D-GlcNAc-diphospho-di-trans,poly-cis-dolichol + 2 GDP + 2 H(+) [RHEA:29523]
Member: dolichyl-P-Man:Man7GlcNAc2-PP-dolichol alpha-1,6-mannosyltransferase (EC 2.4.1.260). Genes: HYC85_023974 (A0A7J7GHD8), HYC85_023973 (A0A7J7GJT4)
  an alpha-D-Man-(1->2)-alpha-D-Man-(1->2)-alpha-D-Man-(1->3)-[alpha-D-Man-(1->2)-alpha-D-Man-(1->3)-alpha-D-Man-(1->6)]-beta-D-Man-(1->4)-beta-D-GlcNAc-(1->4)-alpha-D-GlcNAc-diphospho-di-trans,poly-cis-dolichol + a di-trans,poly-cis-dolichyl beta-D-mannosyl phosphate = an alpha-D-Man-(1->2)-alpha-D-Man-(1->2)-alpha-D-Man-(1->3)-[alpha-D-Man-(1->2)-alpha-D-Man-(1->3)-[alpha-D-Man-(1->6)]-alpha-D-Man-(1->6)]-beta-D-Man-(1->4)-beta-D-GlcNAc-(1->4)-alpha-D-GlcNAc-diphospho-di-trans,poly-cis-dolichol + a di-trans,poly-cis-dolichyl phosphate + H(+) [RHEA:29535]
Member: ditrans,polycis-polyprenyl diphosphate synthase [(2E,6E)-farnesyl diphosphate specific] (EC 2.5.1.87). Genes: HYC85_009582 (A0A7J7HI25)
  n isopentenyl diphosphate + (2E,6E)-farnesyl diphosphate = a di-trans,poly-cis-polyprenyl diphosphate + n diphosphate [RHEA:53008]
Other members. Genes: UGGT1 (A0A0A7UWV7), UGGT (A0A0G2RIE9), HYC85_031393 (A0A7J7FQG1), HYC85_029564 (A0A7J7FYA3), HYC85_029566 (A0A7J7FYY7), HYC85_029067 (A0A7J7G0Y1), HYC85_027029 (A0A7J7G590), HYC85_027041 (A0A7J7G5A3), HYC85_024299 (A0A7J7G7P8), HYC85_027223 (A0A7J7G9Q2), HYC85_025689 (A0A7J7GBP6), HYC85_022628 (A0A7J7GC85), HYC85_023278 (A0A7J7GE44), HYC85_025410 (A0A7J7GEQ6), HYC85_023968 (A0A7J7GG08), HYC85_022993 (A0A7J7GH37), HYC85_023640 (A0A7J7GHI9), HYC85_021741 (A0A7J7GMD5), HYC85_019098 (A0A7J7GPT3), HYC85_019743 (A0A7J7GQB1), HYC85_017396 (A0A7J7GR97), HYC85_018662 (A0A7J7GWI3), HYC85_015528 (A0A7J7GXB5), HYC85_015473 (A0A7J7GYB0), HYC85_018901 (A0A7J7GZ95), HYC85_016718 (A0A7J7H0K6), HYC85_016957 (A0A7J7H152), HYC85_017133 (A0A7J7H2X2), HYC85_013529 (A0A7J7H3L3), HYC85_016712 (A0A7J7H3S9), HYC85_014027 (A0A7J7H534), HYC85_013231 (A0A7J7H5Z5), HYC85_014502 (A0A7J7H7L9), HYC85_014842 (A0A7J7H8H9), HYC85_014591 (A0A7J7H9V8), HYC85_014595 (A0A7J7HA15), HYC85_012053 (A0A7J7HAU9), HYC85_011818 (A0A7J7HB22), HYC85_011824 (A0A7J7HC58), HYC85_009683 (A0A7J7HGB2), HYC85_007606 (A0A7J7HPE6), HYC85_006924 (A0A7J7HPZ3), HYC85_007765 (A0A7J7HQH9), HYC85_007544 (A0A7J7HRP7), HYC85_008842 (A0A7J7HV89), HYC85_004158 (A0A7J7HVQ0), HYC85_004832 (A0A7J7HYT2), HYC85_005775 (A0A7J7I0F8), HYC85_005581 (A0A7J7I1Q5), HYC85_000753 (A0A7J7I563), HYC85_001894 (A0A7J7I793), HYC85_001765 (A0A7J7I7Q2), HYC85_002579 (A0A7J7I8N9), HYC85_002495 (A0A7J7I9U3)

Pathway: protein glycosylation (protein modification) in Camellia sinensis.
